# Cytoskeleton organisation > microtubular network > Kinesin microtubule-based motor protein activities > motor protein (Kinesin-1)

Organism: Vaccinium macrocarpon
Source: MapMan bin assignment (PLAZA 5.0)

Genes assigned to this bin (1):
- vmacro19645

Identifier: 20.1.3.1
Parent bin: Cytoskeleton organisation > microtubular network > Kinesin microtubule-based motor protein activities
